Purine metabolism - Phytobacter sp. MRY16-398
KEGG pathway mety00230
Organism: Phytobacter sp. MRY16-398 (Prokaryotes > Bacteria > Enterobacteria > Phytobacter)
Derived from the reference map by orthology, which does not show that the pathway is active here.
Class: Metabolism > Nucleotide metabolism

De novo purine biosynthesis, PRPP + glutamine => IMP (module M00048, complete in this genome)
1) 5-Phospho-alpha-D-ribose 1-diphosphate + L-Glutamine => 5-Phosphoribosylamine. 5-Phosphoribosylamine + Diphosphate + L-Glutamate <=> L-Glutamine + 5-Phospho-alpha-D-ribose 1-diphosphate + H2O (R01072, EC 2.4.2.14). Catalysed by amidophosphoribosyltransferase: purF (MRY16398_15880).
2) 5-Phosphoribosylamine => 5'-Phosphoribosylglycinamide. ATP + 5-Phosphoribosylamine + Glycine <=> ADP + Orthophosphate + 5'-Phosphoribosylglycinamide (R04144, EC 6.3.4.13). Catalysed by phosphoribosylamine---glycine ligase: purD (MRY16398_53550).
3) 5'-Phosphoribosylglycinamide => 5'-Phosphoribosyl-N-formylglycinamide. 10-Formyltetrahydrofolate + 5'-Phosphoribosylglycinamide <=> Tetrahydrofolate + 5'-Phosphoribosyl-N-formylglycinamide (R04325, EC 2.1.2.2). Catalysed by phosphoribosylglycinamide formyltransferase 1: purN (MRY16398_14170). Alternatively: Formate + ATP + 5'-Phosphoribosylglycinamide <=> ADP + Orthophosphate + 5'-Phosphoribosyl-N-formylglycinamide (R06974, EC 6.3.1.21). Catalysed by phosphoribosylglycinamide formyltransferase 2: purT (MRY16398_35560).
4) 5'-Phosphoribosyl-N-formylglycinamide => 2-(Formamido)-N1-(5'-phosphoribosyl)acetamidine. ATP + 5'-Phosphoribosyl-N-formylglycinamide + L-Glutamine + H2O <=> ADP + Orthophosphate + 2-(Formamido)-N1-(5'-phosphoribosyl)acetamidine + L-Glutamate (R04463, EC 6.3.5.3). Catalysed by phosphoribosylformylglycinamidine synthase: purL (MRY16398_13420).
5) 2-(Formamido)-N1-(5'-phosphoribosyl)acetamidine => Aminoimidazole ribotide. ATP + 2-(Formamido)-N1-(5'-phosphoribosyl)acetamidine <=> ADP + Orthophosphate + Aminoimidazole ribotide (R04208, EC 6.3.3.1). Catalysed by phosphoribosylformylglycinamidine cyclo-ligase: purM (MRY16398_14180).
6) Aminoimidazole ribotide => 5-Carboxyamino-1-(5-phospho-D-ribosyl)imidazole. ATP + Aminoimidazole ribotide + HCO3- <=> ADP + Orthophosphate + 5-Carboxyamino-1-(5-phospho-D-ribosyl)imidazole (R07404, EC 6.3.4.18). Catalysed by 5-(carboxyamino)imidazole ribonucleotide synthase: purK (MRY16398_43200).
7) 5-Carboxyamino-1-(5-phospho-D-ribosyl)imidazole <=> 1-(5-Phospho-D-ribosyl)-5-amino-4-imidazolecarboxylate (R07405, EC 5.4.99.18). Catalysed by 5-(carboxyamino)imidazole ribonucleotide mutase: purE (MRY16398_43190).
8) 1-(5-Phospho-D-ribosyl)-5-amino-4-imidazolecarboxylate <=> 1-(5'-Phosphoribosyl)-5-amino-4-(N-succinocarboxamide)-imidazole. ATP + 1-(5-Phospho-D-ribosyl)-5-amino-4-imidazolecarboxylate + L-Aspartate <=> ADP + Orthophosphate + 1-(5'-Phosphoribosyl)-5-amino-4-(N-succinocarboxamide)-imidazole (R04591, EC 6.3.2.6). Catalysed by phosphoribosylaminoimidazole-succinocarboxamide synthase: purC (MRY16398_14410).
9) 1-(5'-Phosphoribosyl)-5-amino-4-(N-succinocarboxamide)-imidazole <=> 1-(5'-Phosphoribosyl)-5-amino-4-imidazolecarboxamide. 1-(5'-Phosphoribosyl)-5-amino-4-(N-succinocarboxamide)-imidazole <=> Fumarate + 1-(5'-Phosphoribosyl)-5-amino-4-imidazolecarboxamide (R04559, EC 4.3.2.2). Catalysed by adenylosuccinate lyase: purB (MRY16398_21700).
10) 1-(5'-Phosphoribosyl)-5-amino-4-imidazolecarboxamide => 1-(5'-Phosphoribosyl)-5-formamido-4-imidazolecarboxamide. 10-Formyltetrahydrofolate + 1-(5'-Phosphoribosyl)-5-amino-4-imidazolecarboxamide <=> Tetrahydrofolate + 1-(5'-Phosphoribosyl)-5-formamido-4-imidazolecarboxamide (R04560, EC 2.1.2.3). Catalysed by phosphoribosylaminoimidazolecarboxamide formyltransferase / IMP cyclohydrolase: purH (MRY16398_53540).
11) 1-(5'-Phosphoribosyl)-5-formamido-4-imidazolecarboxamide <=> IMP. IMP + H2O <=> 1-(5'-Phosphoribosyl)-5-formamido-4-imidazolecarboxamide (R01127, EC 3.5.4.10). Catalysed by phosphoribosylaminoimidazolecarboxamide formyltransferase / IMP cyclohydrolase: purH.

Guanine ribonucleotide biosynthesis, IMP => GDP,GTP (module M00050, complete in this genome)
1) IMP => Xanthosine 5'-phosphate. IMP + NAD+ + H2O <=> Xanthosine 5'-phosphate + NADH + H+ (R01130, EC 1.1.1.205). Catalysed by IMP dehydrogenase: guaB (MRY16398_13890).
2) Xanthosine 5'-phosphate => GMP. ATP + Xanthosine 5'-phosphate + Ammonia <=> AMP + Diphosphate + GMP (R01230, EC 6.3.5.2). Catalysed by GMP synthase (glutamine-hydrolysing): yfeJ (MRY16398_25480), yfeJ (MRY16398_31410), guaA (MRY16398_13900), MRY16398_02640. Alternatively: ATP + Xanthosine 5'-phosphate + L-Glutamine + H2O <=> AMP + Diphosphate + GMP + L-Glutamate (R01231, EC 6.3.5.2). Catalysed by GMP synthase (glutamine-hydrolysing): yfeJ, guaA, MRY16398_02640.
3) GMP <=> GDP. ATP + GMP <=> ADP + GDP (R00332, EC 2.7.4.8). Catalysed by guanylate kinase: gmk (MRY16398_01060).
4) GDP <=> GTP. ATP + GDP <=> ADP + GTP (R00330, EC 2.7.4.6). Catalysed by nucleoside-diphosphate kinase: ndk (MRY16398_13760).

Adenine ribonucleotide biosynthesis, IMP => ADP,ATP (module M00049, complete in this genome)
1) IMP => N6-(1,2-Dicarboxyethyl)-AMP. GTP + IMP + L-Aspartate <=> GDP + Orthophosphate + N6-(1,2-Dicarboxyethyl)-AMP (R01135, EC 6.3.4.4). Catalysed by adenylosuccinate synthase: purA (MRY16398_50840).
2) N6-(1,2-Dicarboxyethyl)-AMP => AMP. N6-(1,2-Dicarboxyethyl)-AMP <=> Fumarate + AMP (R01083, EC 4.3.2.2). Catalysed by adenylosuccinate lyase: purB.
3) AMP <=> ADP. ATP + AMP <=> 2 ADP (R00127, EC 2.7.4.3). Catalysed by adenylate kinase: adk (MRY16398_43440).
4) ADP <=> ATP. ATP + NDP <=> ADP + Nucleoside triphosphate (R00331, EC 2.7.4.6). Catalysed by nucleoside-diphosphate kinase: ndk.

Deoxyribonucleotide biosynthesis, ADP/GDP/CDP/UDP => dATP/dGTP/dCTP/dUTP (module M00053, complete in this genome)
1) ADP => dADP. dADP + Thioredoxin disulfide + H2O <=> Thioredoxin + ADP (R02017, EC 1.17.4.1). Catalysed by ribonucleoside-diphosphate reductase alpha chain: MRY16398_16530, MRY16398_11490; ribonucleoside-diphosphate reductase beta chain: MRY16398_16520, MRY16398_11480.
2) dADP <=> dATP. ATP + dADP <=> ADP + dATP (R01137, EC 2.7.4.6). Catalysed by nucleoside-diphosphate kinase: ndk.
3) New starting compound: GDP => dGDP. dGDP + Thioredoxin disulfide + H2O <=> GDP + Thioredoxin (R02019, EC 1.17.4.1). Catalysed by ribonucleoside-diphosphate reductase alpha chain: MRY16398_16530, MRY16398_11490; ribonucleoside-diphosphate reductase beta chain: MRY16398_16520, MRY16398_11480.
4) dGDP <=> dGTP. ATP + dGDP <=> ADP + dGTP (R01857, EC 2.7.4.6). Catalysed by nucleoside-diphosphate kinase: ndk.
5) New starting compound: CDP => dCDP. dCDP + Thioredoxin disulfide + H2O <=> Thioredoxin + CDP (R02024, EC 1.17.4.1). Catalysed by ribonucleoside-diphosphate reductase alpha chain: MRY16398_16530, MRY16398_11490; ribonucleoside-diphosphate reductase beta chain: MRY16398_16520, MRY16398_11480.
6) dCDP => dCTP. ATP + dCDP <=> ADP + dCTP (R02326, EC 2.7.4.6). Catalysed by nucleoside-diphosphate kinase: ndk.
7) New starting compound: UDP => dUDP. dUDP + Thioredoxin disulfide + H2O <=> Thioredoxin + UDP (R02018, EC 1.17.4.1). Catalysed by ribonucleoside-diphosphate reductase alpha chain: MRY16398_16530, MRY16398_11490; ribonucleoside-diphosphate reductase beta chain: MRY16398_16520, MRY16398_11480.
8) dUDP => dUTP. ATP + dUDP <=> ADP + dUTP (R02331, EC 2.7.4.6). Catalysed by nucleoside-diphosphate kinase: ndk.

Purine degradation, xanthine => urea (module M00546, partly present)
1) Xanthine => Urate. Reaction R02103 or R02107. No gene is listed for this step.
2) Urate => 5-Hydroxyisourate. Urate + NADH + H+ + Oxygen <=> 5-Hydroxyisourate + NAD+ + H2O (R09514, EC 1.14.13.113). Catalysed by FAD-dependent urate hydroxylase: MRY16398_24170; FAD-dependent urate hydroxylase: MRY16398_37110.
3) 5-Hydroxyisourate => 5-Hydroxy-2-oxo-4-ureido-2,5-dihydro-1H-imidazole-5-carboxylate. 5-Hydroxyisourate + H2O <=> 5-Hydroxy-2-oxo-4-ureido-2,5-dihydro-1H-imidazole-5-carboxylate (R06601, EC 3.5.2.17). Catalysed by 5-hydroxyisourate hydrolase: MRY16398_24200.
4) 5-Hydroxy-2-oxo-4-ureido-2,5-dihydro-1H-imidazole-5-carboxylate => (S)-Allantoin. 5-Hydroxy-2-oxo-4-ureido-2,5-dihydro-1H-imidazole-5-carboxylate <=> (S)-Allantoin + CO2 (R06604, EC 4.1.1.97). Catalysed by 2-oxo-4-hydroxy-4-carboxy-5-ureidoimidazoline decarboxylase: MRY16398_24190.
5) (S)-Allantoin <=> Allantoate. (S)-Allantoin + H2O <=> Allantoate (R02425, EC 3.5.2.5). Catalysed by allantoinase: MRY16398_45590.
6) Allantoate <=> Urea. Reaction R02422. No gene is listed for this step.

Adenine ribonucleotide degradation, AMP => Urate (module M00958, partly present)
1) AMP => IMP. Reaction R00181. No gene is listed for this step.
2) IMP => Inosine. IMP + H2O <=> Inosine + Orthophosphate (R01126, EC 3.1.3.5, 3.1.3.-). Catalysed by 5'-nucleotidase: MRY16398_40680; 5'/3'-nucleotidase: surE (MRY16398_10550), surE (MRY16398_31360); 5'-nucleotidase / UDP-sugar diphosphatase: MRY16398_43380; GMP/IMP 5'-nucleotidase: yrfG (MRY16398_03960).
3) From the substrate of step 1: AMP => Adenosine. AMP + H2O <=> Adenosine + Orthophosphate (R00183, EC 3.1.3.5). Catalysed by 5'-nucleotidase: MRY16398_40680; 5'/3'-nucleotidase: surE; 5'-nucleotidase / UDP-sugar diphosphatase: MRY16398_43380.
4) Adenosine => Inosine. Adenosine + H2O <=> Inosine + Ammonia (R01560, EC 3.5.4.4). Catalysed by adenosine deaminase: add (MRY16398_23830); purine-nucleoside/S-methyl-5'-thioadenosine phosphorylase / adenosine deaminase: yfiH (MRY16398_12280).
5) Inosine <=> Hypoxanthine. Inosine + Orthophosphate <=> Hypoxanthine + alpha-D-Ribose 1-phosphate (R01863, EC 2.4.2.1). Catalysed by purine-nucleoside phosphorylase: deoD (MRY16398_48440); purine-nucleoside/S-methyl-5'-thioadenosine phosphorylase / adenosine deaminase: yfiH; purine/pyrimidine-nucleoside phosphorylase: MRY16398_44550.
6) Hypoxanthine => Xanthine. Reaction R01768 or R01769. No gene is listed for this step.
7) Xanthine => Urate. Reaction R02103 or R02107. No gene is listed for this step.

Guanine ribonucleotide degradation, GMP => Urate (module M00959, partly present)
1) GMP => Guanosine. GMP + H2O <=> Guanosine + Orthophosphate (R01227, EC 3.1.3.5, 3.1.3.-). Catalysed by 5'-nucleotidase: MRY16398_40680; 5'/3'-nucleotidase: surE; 5'-nucleotidase / UDP-sugar diphosphatase: MRY16398_43380; GMP/IMP 5'-nucleotidase: yrfG.
2) Guanosine <=> Guanine. Guanosine + Orthophosphate <=> Guanine + alpha-D-Ribose 1-phosphate (R02147, EC 2.4.2.1). Catalysed by purine-nucleoside phosphorylase: deoD; purine-nucleoside/S-methyl-5'-thioadenosine phosphorylase / adenosine deaminase: yfiH; purine/pyrimidine-nucleoside phosphorylase: MRY16398_44550.
3) Guanine => Xanthine. Guanine + H2O <=> Xanthine + Ammonia (R01676, EC 3.5.4.3). Catalysed by guanine deaminase: MRY16398_24210.
4) Xanthine => Urate. Reaction R02103 or R02107. No gene is listed for this step.

Further reactions
D-Ribose 5-phosphate => 5-Phospho-alpha-D-ribose 1-diphosphate. ATP + D-Ribose 5-phosphate <=> AMP + 5-Phospho-alpha-D-ribose 1-diphosphate (R01049, EC 2.7.6.1). Catalysed by ribose-phosphate pyrophosphokinase: prs (MRY16398_04340), prs (MRY16398_31280).
1-(5'-Phosphoribosyl)-5-amino-4-imidazolecarboxamide <=> 5-Amino-4-imidazolecarboxyamide. 1-(5'-Phosphoribosyl)-5-amino-4-imidazolecarboxamide + Diphosphate <=> 5-Amino-4-imidazolecarboxyamide + 5-Phospho-alpha-D-ribose 1-diphosphate (R04378, EC 2.4.2.7). Catalysed by adenine phosphoribosyltransferase: apt (MRY16398_43490).
AMP => Adenine. AMP + H2O <=> Adenine + D-Ribose 5-phosphate (R00182, EC 3.2.2.4). Catalysed by AMP nucleosidase: amn (MRY16398_19140); pyrimidine/purine-5'-nucleotide nucleosidase: MRY16398_10150.
Hypoxanthine => IMP. IMP + Diphosphate <=> Hypoxanthine + 5-Phospho-alpha-D-ribose 1-diphosphate (R01132, EC 2.4.2.8). Catalysed by hypoxanthine phosphoribosyltransferase: MRY16398_46630.
Adenine <=> Deoxyadenosine. Deoxyadenosine + Orthophosphate <=> Adenine + 2-Deoxy-D-ribose 1-phosphate (R02557, EC 2.4.2.1). Catalysed by purine-nucleoside phosphorylase: deoD.
dAMP <=> dADP. ATP + dAMP <=> ADP + dADP (R01547, EC 2.7.4.3). Catalysed by adenylate kinase: adk.
dAMP <=> Deoxyadenosine. dAMP + H2O <=> Deoxyadenosine + Orthophosphate (R02088, EC 3.1.3.5, 3.1.3.89). Catalysed by 5'-nucleotidase: MRY16398_40680; 5'/3'-nucleotidase: surE; 5'-deoxynucleotidase: MRY16398_16130; 5'-nucleotidase / UDP-sugar diphosphatase: MRY16398_43380.
Deoxyadenosine => Deoxyinosine. Deoxyadenosine + H2O <=> Deoxyinosine + Ammonia (R02556, EC 3.5.4.4). Catalysed by adenosine deaminase: add.
Deoxyinosine <=> Hypoxanthine. Deoxyinosine + Orthophosphate <=> Hypoxanthine + 2-Deoxy-D-ribose 1-phosphate (R02748, EC 2.4.2.1). Catalysed by purine-nucleoside phosphorylase: deoD.
AMP <=> Adenine. AMP + Diphosphate <=> Adenine + 5-Phospho-alpha-D-ribose 1-diphosphate (R00190, EC 2.4.2.7). Catalysed by adenine phosphoribosyltransferase: apt.
Inosine <=> IMP. ATP + Inosine <=> ADP + IMP (R01131, EC 2.7.1.73). Catalysed by inosine kinase: gsk (MRY16398_43410).
Adenosine <=> Adenine. Adenosine + Orthophosphate <=> Adenine + alpha-D-Ribose 1-phosphate (R01561, EC 2.4.2.1). Catalysed by purine-nucleoside phosphorylase: deoD; purine-nucleoside/S-methyl-5'-thioadenosine phosphorylase / adenosine deaminase: yfiH; purine/pyrimidine-nucleoside phosphorylase: MRY16398_44550.
Xanthine => Xanthosine 5'-phosphate. Xanthosine 5'-phosphate + Diphosphate <=> Xanthine + 5-Phospho-alpha-D-ribose 1-diphosphate (R02142, EC 2.4.2.22, 2.4.2.8). Catalysed by hypoxanthine phosphoribosyltransferase: MRY16398_46630; xanthine phosphoribosyltransferase: gpt (MRY16398_45440).
Xanthosine 5'-phosphate => Xanthosine. Xanthosine 5'-phosphate + H2O <=> Xanthosine + Orthophosphate (R02719, EC 3.1.3.5). Catalysed by 5'-nucleotidase: MRY16398_40680; 5'/3'-nucleotidase: surE; 5'-nucleotidase / UDP-sugar diphosphatase: MRY16398_43380.
Xanthosine <=> Xanthine. Xanthosine + Orthophosphate <=> Xanthine + alpha-D-Ribose 1-phosphate (R02297, EC 2.4.2.1). Catalysed by purine-nucleoside phosphorylase: deoD; purine/pyrimidine-nucleoside phosphorylase: MRY16398_44550.
(S)-Allantoin <=> (R)(-)-Allantoin (R03925, EC 5.1.99.3). Catalysed by allantoin racemase: MRY16398_45600.
Allantoate => (S)-Ureidoglycine. Allantoate + H2O <=> (S)-Ureidoglycine + Ammonia + CO2 (R02423, EC 3.5.3.9). Catalysed by allantoate deiminase: MRY16398_45520.
Oxalureate => Oxamate + Carbamoyl phosphate. Carbamoyl phosphate + Oxamate <=> Orthophosphate + Oxalureate (R02937, EC 2.1.3.5). Catalysed by oxamate carbamoyltransferase: MRY16398_45570.
Oxamate => Oxalate + Ammonia. Oxamate + H2O <=> Oxalate + Ammonia (R11617, EC 3.5.1.126). Catalysed by oxamate amidohydrolase: MRY16398_45550.
(S)-Ureidoglycine => Glycine + Oxalureate. (S)-Ureidoglycine + Glyoxylate <=> Glycine + Oxalureate (R10908, EC 2.6.1.112). Catalysed by (S)-ureidoglycine---glyoxylate transaminase: MRY16398_45530.
P1,P4-Bis(5'-adenosyl)tetraphosphate => ADP. P1,P4-Bis(5'-adenosyl)tetraphosphate + H2O <=> 2 ADP (R00125, EC 3.6.1.41). Catalysed by bis(5'-nucleosyl)-tetraphosphatase (symmetrical): apaH (MRY16398_47730).
ATP => AMP. ATP + H2O <=> AMP + Diphosphate (R00087, EC 3.6.1.9). Catalysed by nucleoside triphosphate diphosphatase: mazG (MRY16398_10280).
ATP => 3',5'-Cyclic AMP. ATP <=> 3',5'-Cyclic AMP + Diphosphate (R00089, EC 4.6.1.1). Catalysed by adenylate cyclase, class 1: MRY16398_54410.
3',5'-Cyclic AMP => AMP. 3',5'-Cyclic AMP + H2O <=> AMP (R00191, EC 3.1.4.53). Catalysed by 3',5'-cyclic-AMP phosphodiesterase: cpdA (MRY16398_07400).
ATP => dATP. ATP + Formate <=> dATP + CO2 + H2O (R11634, EC 1.1.98.6). Catalysed by ribonucleoside-triphosphate reductase (formate): MRY16398_50010.
GMP => IMP. IMP + Ammonia + NADP+ <=> GMP + NADPH + H+ (R01134, EC 1.7.1.7). Catalysed by GMP reductase: guaC (MRY16398_47150).
GMP <=> Guanosine. ATP + Guanosine <=> ADP + GMP (R01228, EC 2.7.1.73). Catalysed by inosine kinase: gsk.
Guanine => GMP. GMP + Diphosphate <=> Guanine + 5-Phospho-alpha-D-ribose 1-diphosphate (R01229, EC 2.4.2.22, 2.4.2.8). Catalysed by hypoxanthine phosphoribosyltransferase: MRY16398_46630; xanthine phosphoribosyltransferase: gpt.
dGTP => dGMP. dGTP + H2O <=> dGMP + Diphosphate (R01855, EC 3.6.1.-). Catalysed by XTP/dITP diphosphohydrolase: rdgB (MRY16398_08680).
dGMP <=> Deoxyguanosine. dGMP + H2O <=> Deoxyguanosine + Orthophosphate (R01968, EC 3.1.3.5, 3.1.3.89). Catalysed by 5'-nucleotidase: MRY16398_40680; 5'/3'-nucleotidase: surE; 5'-deoxynucleotidase: MRY16398_16130; 5'-nucleotidase / UDP-sugar diphosphatase: MRY16398_43380.
dGMP <=> dGDP. ATP + dGMP <=> ADP + dGDP (R02090, EC 2.7.4.8). Catalysed by guanylate kinase: gmk.
N6-Succino-2-amino-2'-deoxyadenylate => dZMP. N6-Succino-2-amino-2'-deoxyadenylate <=> dZMP + Fumarate (R12851, EC 4.3.2.2). Catalysed by adenylosuccinate lyase: purB.
dZMP => dZDP. dZMP + ATP <=> dZDP + ADP (R12852, EC 2.7.4.8). Catalysed by guanylate kinase: gmk.
dZDP => dZTP. dZDP + ATP <=> dZTP + ADP (R12853, EC 2.7.4.6). Catalysed by nucleoside-diphosphate kinase: ndk.
Deoxyguanosine <=> Guanine. Deoxyguanosine + Orthophosphate <=> Guanine + 2-Deoxy-D-ribose 1-phosphate (R01969, EC 2.4.2.1). Catalysed by purine-nucleoside phosphorylase: deoD.
dGTP => Deoxyguanosine. dGTP + H2O <=> Deoxyguanosine + Triphosphate (R01856, EC 3.1.5.1). Catalysed by dGTPase: dgt (MRY16398_46370).
GTP => GMP. GTP + H2O <=> GMP + Diphosphate (R00426, EC 3.6.1.9). Catalysed by nucleoside triphosphate diphosphatase: mazG.
GTP => Guanosine 3'-diphosphate 5'-triphosphate. ATP + GTP <=> AMP + Guanosine 3'-diphosphate 5'-triphosphate (R00429, EC 2.7.6.5). Catalysed by GTP pyrophosphokinase: relA (MRY16398_10270); GTP diphosphokinase / guanosine-3',5'-bis(diphosphate) 3'-diphosphatase: MRY16398_01040.
Guanosine 3'-diphosphate 5'-triphosphate <=> Guanosine 3',5'-bis(diphosphate). Guanosine 3'-diphosphate 5'-triphosphate + H2O <=> Guanosine 3',5'-bis(diphosphate) + Orthophosphate (R03409, EC 3.6.1.11, 3.6.1.40). Catalysed by exopolyphosphatase / guanosine-5'-triphosphate,3'-diphosphate pyrophosphatase: ppx (MRY16398_14150), gppA (MRY16398_54610).
Guanosine 3',5'-bis(diphosphate) <=> GDP. Guanosine 3',5'-bis(diphosphate) + H2O <=> GDP + Diphosphate (R00336, EC 3.1.7.2). Catalysed by GTP diphosphokinase / guanosine-3',5'-bis(diphosphate) 3'-diphosphatase: MRY16398_01040.
GTP => 3',5'-Cyclic GMP. GTP <=> 3',5'-Cyclic GMP + Diphosphate (R00434, EC 4.6.1.1). Catalysed by adenylate cyclase, class 1: MRY16398_54410.
GTP => dGTP. GTP + Formate <=> dGTP + CO2 + H2O (R11633, EC 1.1.98.6). Catalysed by ribonucleoside-triphosphate reductase (formate): MRY16398_50010.
ITP => IDP. ITP + H2O <=> IDP + Orthophosphate (R00719, EC 3.6.1.73). Catalysed by inosine/xanthosine triphosphatase: MRY16398_48350.
IDP <=> ITP. ATP + IDP <=> ADP + ITP (R00722, EC 2.7.4.6). Catalysed by nucleoside-diphosphate kinase: ndk.
ITP => IMP. ITP + H2O <=> IMP + Diphosphate (R00720, EC 3.6.1.66). Catalysed by XTP/dITP diphosphohydrolase: rdgB; nucleoside triphosphate diphosphatase: mazG.
ADP-ribose => D-Ribose 5-phosphate. ADP-ribose + H2O <=> AMP + D-Ribose 5-phosphate (R01054, EC 3.6.1.13, 3.6.1.-). Catalysed by ADP-ribose diphosphatase: MRY16398_07380; ADP compounds hydrolase: MRY16398_03980.
alpha-D-Ribose 1-phosphate <=> D-Ribose 5-phosphate (R01057, EC 5.4.2.2, 5.4.2.7). Catalysed by phosphoglucomutase: MRY16398_40540; phosphopentomutase: deoB (MRY16398_48450).
XTP => Xanthosine 5'-phosphate. XTP + H2O <=> Xanthosine 5'-phosphate + Diphosphate (R02720, EC 3.6.1.66). Catalysed by XTP/dITP diphosphohydrolase: rdgB.
dIDP <=> dITP. ATP + dIDP <=> ADP + dITP (R03530, EC 2.7.4.6). Catalysed by nucleoside-diphosphate kinase: ndk.
dITP => 2'-Deoxyinosine 5'-phosphate. dITP + H2O <=> 2'-Deoxyinosine 5'-phosphate + Diphosphate (R03531, EC 3.6.1.66). Catalysed by XTP/dITP diphosphohydrolase: rdgB.
2',3'-Cyclic AMP => 3'-AMP. 2',3'-Cyclic AMP + H2O <=> 3'-AMP (R03537, EC 3.1.4.16). Catalysed by 2',3'-cyclic-nucleotide 2'-phosphodiesterase / 3'-nucleotidase: cpdB (MRY16398_50450).
3'-AMP => Adenosine. 3'-AMP + H2O <=> Adenosine + Orthophosphate (R01562, EC 3.1.3.6). Catalysed by 2',3'-cyclic-nucleotide 2'-phosphodiesterase / 3'-nucleotidase: cpdB; 5'/3'-nucleotidase: surE.
2',3'-Cyclic GMP => Guanosine 3'-phosphate. 2',3'-Cyclic GMP + H2O <=> Guanosine 3'-phosphate (R05135, EC 3.1.4.16). Catalysed by 2',3'-cyclic-nucleotide 2'-phosphodiesterase / 3'-nucleotidase: cpdB.
Guanosine 3'-phosphate => Guanosine. Guanosine 3'-phosphate + H2O <=> Guanosine + Orthophosphate (R02148, EC 3.1.3.6). Catalysed by 2',3'-cyclic-nucleotide 2'-phosphodiesterase / 3'-nucleotidase: cpdB; 5'/3'-nucleotidase: surE.
Sulfate => Adenylyl sulfate. ATP + Sulfate <=> Diphosphate + Adenylyl sulfate (R00529, EC 2.7.7.4). Catalysed by sulfate adenylyltransferase subunit 1: cysN (MRY16398_10480); sulfate adenylyltransferase subunit 2: cysD (MRY16398_10470).
Adenylyl sulfate => 3'-Phosphoadenylyl sulfate. ATP + Adenylyl sulfate <=> ADP + 3'-Phosphoadenylyl sulfate (R00509, EC 2.7.1.25). Catalysed by adenylylsulfate kinase: cysC (MRY16398_10490).

Modules complete in this genome
De novo purine biosynthesis, PRPP + glutamine => IMP (M00048)
Adenine ribonucleotide biosynthesis, IMP => ADP,ATP (M00049)
Guanine ribonucleotide biosynthesis, IMP => GDP,GTP (M00050)
Deoxyribonucleotide biosynthesis, ADP/GDP/CDP/UDP => dATP/dGTP/dCTP/dUTP (M00053)
PRPP biosynthesis, ribose-5P => PRPP (M00005)
